A KEGG organism pathway
Organism: Acinetobacter tandoii (Prokaryotes > Bacteria > other Gammaproteobacteria > Acinetobacter)
The steps and any description are KEGG's general ones. This genome's genes are matched to them by orthology.

[Reactions]
* 4-Methylcatechol => 3-Methyl-cis,cis-hexadienedioate. 4-Methylcatechol + Oxygen <=> 3-Methyl-cis,cis-hexadienedioate (R05299, EC 1.13.11.1). Catalysed by catechol 1,2-dioxygenase: catA (FM020_06700), catA (FM020_08945).
* 3-Methyl-cis,cis-hexadienedioate => 4-Methylmuconolactone. 4-Methylmuconolactone <=> 3-Methyl-cis,cis-hexadienedioate (R05300, EC 5.5.1.1). Catalysed by muconate cycloisomerase: FM020_06710.
* 3-Methyl-cis,cis-hexadienedioate <=> 3-Methylmuconolactone (R09229, EC 5.5.1.1). Catalysed by muconate cycloisomerase: FM020_06710.
* 3-Chloro-2-methyldienelactone => 3-Chloro-2-methylmaleylacetate. 3-Chloro-2-methyldienelactone + H2O <=> 3-Chloro-2-methylmaleylacetate (R09220, EC 3.1.1.45). Catalysed by carboxymethylenebutenolidase: FM020_06650.
* 2-Chloro-5-methyl-cis-dienelactone => 2-Chloro-5-methylmaleylacetate. 2-Chloro-5-methyl-cis-dienelactone + H2O <=> 2-Chloro-5-methylmaleylacetate (R09222, EC 3.1.1.45). Catalysed by carboxymethylenebutenolidase: FM020_06650.

This pathway is Toluene degradation - Acinetobacter tandoii.
KEGG pathway atn00623
Class: Metabolism > Xenobiotics biodegradation and metabolism
